Organism: Digitaria exilis
Source: MapMan bin assignment (PLAZA 5.0)

Genes assigned to this bin (4):
Dexi9B01G0018090 Dexi5B01G0018290 Dexi9A01G0018600 Dexi5A01G0017920

MapMan bin: RNA biosynthesis > RNA polymerase III-dependent transcription > TFIIIb transcription factor complex > component BRF1
Identifier: 15.4.3.1
Parent bin: RNA biosynthesis > RNA polymerase III-dependent transcription > TFIIIb transcription factor complex
